Organism: Arabidopsis thaliana
Source: MapMan bin assignment (PLAZA 5.0)

Genes assigned to this bin (1):
- CNX3 (cofactor of nitrate reductase and xanthine dehydrogenase 3)

MapMan bin: Coenzyme metabolism > molybdenum cofactor biosynthesis > precursor Z biosynthesis > accessory protein (CNX3)
Identifier: 7.1.1.2
Parent bin: Coenzyme metabolism > molybdenum cofactor biosynthesis > precursor Z biosynthesis
